Upstream protein: Acp1
Organism: Rattus norvegicus (translated from human by orthology)
Modification: phosphorylation
Evidence: text mining, prediction, high-throughput screens or automatic expansion of pathway diagrams; not curated as such by hand; the effect may be indirect

Proteins and sites reported downstream:
Ptk2: Tyr577 [REACH; PMID 25781955]